One subsystem of EMBL GEMs Mycetocola miduiensis CGMCC 1 11101, a genome-scale metabolic model of Mycetocola miduiensis CGMCC 1 11101: 3 reactions and 4 genes.
The model file names no subsystems; reactions are grouped by the subsystem or pathway that their identifiers have in BiGG, VMH, KEGG or MetaCyc, so a group may be only a fragment of its pathway.

reaction | equation | compartment | EC | gene rule | PMID
Pyruvate carboxylase | ATP + Bicarbonate + Pyruvate -> ADP + H+ + Oxaloacetate + Phosphate | cytosol | 6.4.1.1 | WP_090709861.1 or WP_090711807.1 | -
Pyruvate dehydrogenase (dihydrolipoamide dehydrogenase) reversible | NAD+ + Dihydrolipoamide -> H+ + NADH + Lipoamide | cytosol | 1.8.1.4 | WP_090708123.1 and WP_090713171.1 | -
Oxoglutarate dehydrogenase (lipoamide) | 2-Oxoglutarate + H+ + Lipoamide <-> CO2 + S Succinyldihydrolipoamide | cytosol | 1.2.4.2 | - | -

Genes: WP_090709861.1, WP_090711807.1, WP_090708123.1, WP_090713171.1

Subsystem: TCA cycle